L-serine biosynthesis in Allofranklinella schreckenbergeri

Class: Amino-acid biosynthesis. Proteins placed by automatic annotation (unreviewed entries).

Sub-pathway: L-serine from 3-phospho-D-glycerate
Step 1 of 3: phosphoglycerate dehydrogenase (EC 1.1.1.95); 2-oxoglutarate reductase (EC 1.1.1.399). Genes: EBQ25_04730 (A0A3M6QB69)
  (2R)-3-phosphoglycerate + NAD(+) = 3-phosphooxypyruvate + NADH + H(+) [RHEA:12641]
  (R)-2-hydroxyglutarate + NAD(+) = 2-oxoglutarate + NADH + H(+) [RHEA:49612]
Step 2 of 3: phosphoserine transaminase (EC 2.6.1.52). Genes: serC (EBQ25_00035, A0A3M6QIR9)
  O-phospho-L-serine + 2-oxoglutarate = 3-phosphooxypyruvate + L-glutamate [RHEA:14329]
  4-(phosphooxy)-L-threonine + 2-oxoglutarate = (R)-3-hydroxy-2-oxo-4-phosphooxybutanoate + L-glutamate [RHEA:16573]
Step 3 of 3: phosphoserine phosphatase (EC 3.1.3.3). Genes: serB (EBQ25_08485, A0A3M6Q8M7)
  O-phospho-D-serine + H2O = D-serine + phosphate [RHEA:24873]
  O-phospho-L-serine + H2O = L-serine + phosphate [RHEA:21208]
